Multi-process regulation > circadian clock system > morning element regulation > activation factor (LWD)
Solanum tuberosum, MapMan bin assignment (PLAZA 5.0)

Identifier: 27.1.5.1
Parent bin: Multi-process regulation > circadian clock system > morning element regulation

Genes assigned to this bin (1):
- LOC102598578 (WD repeat-containing protein LWD1)
